MapMan bin: 7 > 15 > 1 > 4 > 1 > 1
Species: Solanum tuberosum
Database: MapMan bin assignment (Mercator4 v7, UniTato)
Identifier: 7.15.1.4.1.1
Parent bin: Coenzyme metabolism > chlorophyll metabolism > chlorophyll biosynthesis > protochlorophyllide oxidoreductase (POR) activities > light-dependent POR activity

Genes assigned to this bin (3):
- Soltu.DM.07G019640
- Soltu.DM.10G002270
- Soltu.DM.12G029610
